Fatty acid degradation - Leptospira cinconiae
KEGG pathway lcin00071
Organism: Leptospira cinconiae (Prokaryotes > Bacteria > Spirochaetota > Leptospira)
The steps and any description are KEGG's general ones. This genome's genes are matched to them by orthology.
Only part of this genome's gene assignments is listed here.
Class: Metabolism > Lipid metabolism

Reactions:
* 3-Oxohexanoyl-CoA <=> Butanoyl-CoA + Acetyl-CoA. Acetyl-CoA + Butanoyl-CoA <=> CoA + 3-Oxohexanoyl-CoA (R01177, EC 2.3.1.9). Catalysed by acetyl-CoA C-acetyltransferase: AB3N61_13340.
* Acetoacetyl-CoA <=> Acetyl-CoA. 2 Acetyl-CoA <=> CoA + Acetoacetyl-CoA (R00238, EC 2.3.1.9). Catalysed by acetyl-CoA C-acetyltransferase: AB3N61_13340.
* Hexadecanoic acid <=> Palmitoyl-CoA. ATP + Hexadecanoic acid + CoA <=> AMP + Palmitoyl-CoA + Diphosphate (R01280, EC 6.2.1.3). Catalysed by long-chain-fatty-acid---CoA ligase: AB3N61_09445, AB3N61_09630.
* Primary alcohol <=> Aldehyde. Primary alcohol + NAD+ <=> Aldehyde + NADH + H+ (R00623, EC 1.1.1.1). Catalysed by alcohol dehydrogenase, propanol-preferring: AB3N61_03785.
* Aldehyde <=> Fatty acid. Aldehyde + NAD+ + H2O <=> Fatty acid + NADH + H+ (R00631, EC 1.2.1.3). Catalysed by aldehyde dehydrogenase (NAD+): AB3N61_13470.

Modules complete in this genome:
* beta-Oxidation, acyl-CoA synthesis (M00086)
